Tetrahydrofolate biosynthesis in Novosphingobium lindaniclasticum LE124

Class: Cofactor biosynthesis. Proteins placed by automatic annotation (unreviewed entries).

Sub-pathway: 5,6,7,8-tetrahydrofolate from 7,8-dihydrofolate
Step 1 of 1: dihydrofolate reductase (EC 1.5.1.3). Genes: L284_16795 (T0ILG1)
  (6S)-5,6,7,8-tetrahydrofolate + NADP(+) = 7,8-dihydrofolate + NADPH + H(+) [RHEA:15009]

Not placed at a step:
Other members. Genes: L284_04350 (T0I2D3)
